EMBL GEMs Belnapia rosea CGMCC 1 10758: Glutamate metabolism
Organism: Belnapia rosea CGMCC 1 10758
5 reactions and 5 genes.
The model file names no subsystems; reactions are grouped by the subsystem or pathway that their identifiers have in BiGG, VMH, KEGG or MetaCyc, so a group may be only a fragment of its pathway.

1. Glutaminase (GLUNpp), EC 6.3.5.5
   L-Glutamine + H2O -> L-Glutamate + Ammonium  (periplasm)
   Genes: WP_090561429.1

2. Glutamine synthetase (GLNS), EC 6.3.1.2
   ATP + L-Glutamate + Ammonium -> ADP + L-Glutamine + H+ + Phosphate  (cytosol)
   Genes: WP_090564702.1

3. Glutaminase (GLUN), EC 6.3.5.5
   L-Glutamine + H2O -> L-Glutamate + Ammonium  (cytosol)
   Genes: WP_090561429.1

4. Glutamate dehydrogenase  NAD (GLUDxi), EC 1.4.1.4
   L-Glutamate + H2O + NAD+ -> 2-Oxoglutarate + H+ + NADH + Ammonium  (cytosol)
   Genes: WP_090569576.1

5. Glutamate synthase (NADPH) (GLUSy), EC 1.4.1.13
   2-Oxoglutarate + L-Glutamine + H+ + NADPH -> 2 L-Glutamate + NADP+  (cytosol)
   Genes: WP_090560420.1 and WP_090560421.1

Genes: WP_090564702.1, WP_090569576.1, WP_090561429.1, WP_090560420.1, WP_090560421.1